# Glycine, serine and threonine metabolism - Halanaeroarchaeum sulfurireducens HSR2
KEGG pathway hsu00260
Organism: Halanaeroarchaeum sulfurireducens HSR2 (Prokaryotes > Archaea > Methanobacteriota > Halanaeroarchaeum)
Projected from a reference pathway through KEGG orthologs, so not all of it need apply to this organism.
Class: Metabolism > Amino acid metabolism

[Threonine biosynthesis, aspartate => homoserine => threonine (module M00018, complete in this genome)]
1) L-Aspartate => 4-Phospho-L-aspartate. ATP + L-Aspartate <=> ADP + 4-Phospho-L-aspartate (R00480, EC 2.7.2.4). Catalysed by aspartate kinase: lysC1 (HLASF_0007).
2) 4-Phospho-L-aspartate => L-Aspartate 4-semialdehyde. L-Aspartate 4-semialdehyde + Orthophosphate + NADP+ <=> 4-Phospho-L-aspartate + NADPH + H+ (R02291, EC 1.2.1.11). Catalysed by aspartate-semialdehyde dehydrogenase: asd (HLASF_1685).
3) L-Aspartate 4-semialdehyde <=> L-Homoserine. L-Homoserine + NAD+ <=> L-Aspartate 4-semialdehyde + NADH + H+ (R01773, EC 1.1.1.3). Catalysed by homoserine dehydrogenase: lysC2 (HLASF_0334). Alternatively: L-Homoserine + NADP+ <=> L-Aspartate 4-semialdehyde + NADPH + H+ (R01775, EC 1.1.1.3). Catalysed by homoserine dehydrogenase: lysC2.
4) L-Homoserine => O-Phospho-L-homoserine. ATP + L-Homoserine <=> ADP + O-Phospho-L-homoserine (R01771, EC 2.7.1.39). Catalysed by homoserine kinase: thrB (HLASF_1865).
5) O-Phospho-L-homoserine => L-Threonine. O-Phospho-L-homoserine + H2O <=> L-Threonine + Orthophosphate (R01466, EC 4.2.3.1). Catalysed by threonine synthase: thrC1 (HLASF_0792), thrC2 (HLASF_2142).

[Glycine cleavage system (module M00621, complete in this genome)]
1) Glycine + Lipoylprotein <=> [Protein]-S8-aminomethyldihydrolipoyllysine + CO2 (R03425, EC 1.4.4.2). Catalysed by glycine cleavage system P protein (glycine dehydrogenase) subunit 1: gcvP1 (HLASF_1708); glycine cleavage system P protein (glycine dehydrogenase) subunit 2: gcvP2 (HLASF_1707).
2) [Protein]-S8-aminomethyldihydrolipoyllysine + Tetrahydrofolate <=> Dihydrolipoylprotein + 5,10-Methylenetetrahydrofolate + Ammonia (R04125, EC 2.1.2.10). Catalysed by glycine cleavage system T protein (aminomethyltransferase): gcvT (HLASF_1710).
3) Dihydrolipoylprotein => Lipoylprotein. Dihydrolipoylprotein + NAD+ <=> Lipoylprotein + NADH + H+ (R03815, EC 1.8.1.4). Catalysed by dihydrolipoyl dehydrogenase: lpdA2 (HLASF_2033).
4) From the substrate of step 2: Glycine + Tetrahydrofolate => Ammonia + 5,10-Methylenetetrahydrofolate. Glycine + Tetrahydrofolate + NAD+ <=> 5,10-Methylenetetrahydrofolate + Ammonia + CO2 + NADH + H+ (R01221, EC 1.4.1.27). Catalysed by glycine cleavage system P protein (glycine dehydrogenase) subunit 1: gcvP1; glycine cleavage system P protein (glycine dehydrogenase) subunit 2: gcvP2; dihydrolipoyl dehydrogenase: lpdA2; glycine cleavage system T protein (aminomethyltransferase): gcvT; glycine cleavage system H protein: gcvH (HLASF_1709).

[Serine biosynthesis, glycerate-3P => serine (module M00020, partly present)]
1) 3-Phospho-D-glycerate <=> 3-Phosphonooxypyruvate. 3-Phospho-D-glycerate + NAD+ <=> 3-Phosphonooxypyruvate + NADH + H+ (R01513, EC 1.1.1.95). Catalysed by D-3-phosphoglycerate dehydrogenase / 2-oxoglutarate reductase: serA2 (HLASF_2150).
2) 3-Phosphonooxypyruvate <=> O-Phospho-L-serine. Reaction R04173. No gene is listed for this step.
3) O-Phospho-L-serine => L-Serine. O-Phospho-L-serine + H2O <=> L-Serine + Orthophosphate (R00582, EC 3.1.3.3). Catalysed by phosphoserine phosphatase: pspH2 (HLASF_2151).

[Further reactions]
* Glycine <=> L-Serine. 5,10-Methylenetetrahydrofolate + Glycine + H2O <=> Tetrahydrofolate + L-Serine (R00945, EC 2.1.2.1). Catalysed by glycine hydroxymethyltransferase: glyA (HLASF_1391).
* L-Serine => Pyruvate. L-Serine <=> Pyruvate + Ammonia (R00220, EC 4.3.1.19). Catalysed by threonine dehydratase: ilvA (HLASF_0234).
* L-Threonine <=> Glycine. L-Threonine <=> Glycine + Acetaldehyde (R00751, EC 4.1.2.48). Catalysed by threonine aldolase: HLASF_2127.
* Glycine <=> Glyoxylate. Glycine + 2-Oxoglutarate <=> Glyoxylate + L-Glutamate (R00372, EC 2.6.1.44). Catalysed by alanine-glyoxylate transaminase / serine-glyoxylate transaminase / serine-pyruvate transaminase: HLASF_1671.
* Glycine <=> L-Allothreonine. L-Allothreonine <=> Glycine + Acetaldehyde (R06171, EC 4.1.2.48). Catalysed by threonine aldolase: HLASF_2127.
* L-Threonine => 2-Oxobutanoate. L-Threonine <=> 2-Oxobutanoate + Ammonia (R00996, EC 4.3.1.19). Catalysed by threonine dehydratase: ilvA.
* L-Serine <=> Hydroxypyruvate. L-Serine + Pyruvate <=> Hydroxypyruvate + L-Alanine (R00585, EC 2.6.1.51). Catalysed by alanine-glyoxylate transaminase / serine-glyoxylate transaminase / serine-pyruvate transaminase: HLASF_1671.
* L-Serine <=> Glycine. L-Serine + Glyoxylate <=> Hydroxypyruvate + Glycine (R00588, EC 2.6.1.45). Catalysed by alanine-glyoxylate transaminase / serine-glyoxylate transaminase / serine-pyruvate transaminase: HLASF_1671.
* L-Serine => L-Tryptophan. L-Serine + Indoleglycerol phosphate <=> L-Tryptophan + D-Glyceraldehyde 3-phosphate + H2O (R02722, EC 4.2.1.20). Catalysed by tryptophan synthase alpha chain: trpA (HLASF_0622); tryptophan synthase beta chain: trpB1 (HLASF_0372), trpB2 (HLASF_0621).
* D-Glycerate => 2-Phospho-D-glycerate. D-Glycerate + ATP <=> 2-Phospho-D-glycerate + ADP (R08572, EC 2.7.1.165). Catalysed by glycerate 2-kinase: gckA (HLASF_0663).
* 2-Phospho-D-glycerate <=> 3-Phospho-D-glycerate (R01518, EC 5.4.2.12). Catalysed by 2,3-bisphosphoglycerate-independent phosphoglycerate mutase: gpmI (HLASF_1926).

[Modules complete in this genome]
* Threonine biosynthesis, aspartate => homoserine => threonine (M00018)
* Glycine cleavage system (M00621)
